MapMan bin: Cellular respiration > oxidative phosphorylation > cytochrome c reductase complex > component cytochrome c1
Species: Manihot esculenta
Database: MapMan bin assignment (MapMan store resource 540)
Identifier: 2.4.3.2
Parent bin: Cellular respiration > oxidative phosphorylation > cytochrome c reductase complex

Genes assigned to this bin (1):
- LOC110602514 (cytochrome c1-2, heme protein, mitochondrial)
